Butanoate metabolism - Galdieria sulphuraria
KEGG pathway gsl00650
Organism: Galdieria sulphuraria (Eukaryotes > Plants > Red algae > Bangiophyceae)
Projected from a reference pathway through KEGG orthologs, so not all of it need apply to this organism.
Class: Metabolism > Carbohydrate metabolism

Ketone body biosynthesis, acetyl-CoA => acetoacetate/3-hydroxybutyrate/acetone (module M00088, partly present)
(1) Acetyl-CoA <=> Acetoacetyl-CoA. 2 Acetyl-CoA <=> CoA + Acetoacetyl-CoA (R00238, EC 2.3.1.9). Catalysed by acetyl-CoA C-acetyltransferase: Gasu_26380, Gasu_55920.
(2) Acetoacetyl-CoA + Acetyl-CoA => (S)-3-Hydroxy-3-methylglutaryl-CoA. (S)-3-Hydroxy-3-methylglutaryl-CoA + CoA <=> Acetyl-CoA + H2O + Acetoacetyl-CoA (R01978, EC 2.3.3.10). Catalysed by hydroxymethylglutaryl-CoA synthase: Gasu_03040.
(3) (S)-3-Hydroxy-3-methylglutaryl-CoA => Acetoacetate + Acetyl-CoA. (S)-3-Hydroxy-3-methylglutaryl-CoA <=> Acetyl-CoA + Acetoacetate (R01360, EC 4.1.3.4). Catalysed by hydroxymethylglutaryl-CoA lyase: Gasu_53620.
(4) Acetoacetate <=> (R)-3-Hydroxybutanoate. Reaction R01361. No gene is listed for this step.
(5) From the product of step 3: Acetoacetate => Acetone. Reaction R01366. No gene is listed for this step.

GABA (gamma-Aminobutyrate) shunt (module M00027, partly present)
(1) L-Glutamate => 4-Aminobutanoate. L-Glutamate <=> 4-Aminobutanoate + CO2 (R00261, EC 4.1.1.15). Catalysed by glutamate decarboxylase: Gasu_16100.
(2) 4-Aminobutanoate <=> Succinate semialdehyde. 4-Aminobutanoate + 2-Oxoglutarate <=> Succinate semialdehyde + L-Glutamate (R01648, EC 2.6.1.19). Catalysed by 4-aminobutyrate aminotransferase / (S)-3-amino-2-methylpropionate transaminase: Gasu_45900, Gasu_54040, Gasu_54340.
(3) Succinate semialdehyde => Succinate. Reaction R00713 or R00714. No gene is listed for this step.

Further reactions
* (S)-3-Hydroxybutanoyl-CoA <=> Acetoacetyl-CoA. (S)-3-Hydroxybutanoyl-CoA + NADP+ <=> Acetoacetyl-CoA + NADPH + H+ (R01976, EC 1.1.1.157). Catalysed by 3-hydroxybutyryl-CoA dehydrogenase: Gasu_25130.
